Path2Models BMID000000141562: Reactions with no subsystem (part 4 of 6)
Organism: Burkholderia sp. (strain CCGE1003)
837 reactions and 809 genes.

412. MNXR20966_i, EC 4.2.1.59
   a 3R-hydroxy cis Δ7-tetradecenoyl-[acp] <=> a trans-Δ3-cis-Δ7-tetradecenoyl-[acp] + H2O  (intracellular)

413. MNXR20967_i, EC 1.3.1.10
   H(+) + a trans-Δ3-cis-Δ7-tetradecenoyl-[acp] + NADPH <=> a cis-Δ7-tetradecenoyl-[acp] + NADP(+)  (intracellular)

414. MNXR37316_i, EC 2.3.1.41
   a 3-oxo-cis-Δ9-hexadecenoyl-[acp] + CO(2) + holo-[acyl-carrier protein] <=> a cis-Δ7-tetradecenoyl-[acp] + a malonyl-[acp]  (intracellular)

415. MNXR64045_i, EC 2.3.1.41
   a cis-delta5-C24:1-[acp] + a malonyl-[acp] <=> a cis-delta7-3-oxo-C26:1-[acp] + CO(2) + holo-[acyl-carrier protein]  (intracellular)

416. MNXR64020_i, EC 2.3.1.41
   a cis-delta11-3-oxo-C30:1-[acp] + CO(2) + holo-[acyl-carrier protein] <=> a cis-delta9-C28:1-[acp] + a malonyl-[acp]  (intracellular)

417. MNXR64009_i, EC 2.3.1.41
   a cis-delta17-C36:1-[acp] + a malonyl-[acp] <=> a cis-delta19-3-oxo-C38:1-[acp] + CO(2) + holo-[acyl-carrier protein]  (intracellular)

418. MNXR37315_i, EC 2.3.1.41
   a 3-oxo-cis-Δ7-tetradecenoyl-[acp] + CO(2) + holo-[acyl-carrier protein] <=> a cis-Δ5-dodecenoyl-[acp] + a malonyl-[acp]  (intracellular)
   Genes: MetaCyc_GBXV_4803_MONOMER or MetaCyc_GBXV_2557_MONOMER or MetaCyc_GBXV_2691_MONOMER or MetaCyc_GBXV_2692_MONOMER or MetaCyc_GBXV_2695_MONOMER

419. MNXR24132_i, EC 1.3.1.10
   H(+) + a trans-Δ3-cis-Δ5-dodecenoyl-[acp] + NADPH <=> a cis-Δ5-dodecenoyl-[acp] + NADP(+)  (intracellular)

420. MNXR64091_i, EC 1.1.1.100
   H(+) + a cis,cis-delta19,31-3-oxo-C50:2-[acp] + NADPH <=> a cis,cis-delta19,31-3-hydroxyC50:2-[acp] + NADP(+)  (intracellular)
   Genes: MetaCyc_GBXV_2559_MONOMER or MetaCyc_GBXV_2693_MONOMER

421. MNXR64085_i, EC 1.1.1.100
   H(+) + a cis,cis-delta11,29-3-oxo-C48:2-[acp] + NADPH <=> a cis,cis-delta11,29-3-hydroxy C48:2-[acp] + NADP(+)  (intracellular)
   Genes: MetaCyc_GBXV_2559_MONOMER or MetaCyc_GBXV_2693_MONOMER

422. MNXR64074_i, EC 1.1.1.100
   H(+) + a cis,cis-delta21,39-3-oxo-C58:2-[acp] + NADPH <=> a cis,cis-delta21,39-3-hydroxyC58:2-[acp] + NADP(+)  (intracellular)
   Genes: MetaCyc_GBXV_2559_MONOMER or MetaCyc_GBXV_2693_MONOMER

423. MNXR64040_i, EC 1.1.1.100
   H(+) + a cis,cis-delta7,19-3-oxo-C38:2-[acp] + NADPH <=> a cis,cis-delta7,19-3-hydroxyC38:2-[acp] + NADP(+)  (intracellular)
   Genes: MetaCyc_GBXV_2559_MONOMER or MetaCyc_GBXV_2693_MONOMER

424. MNXR37828_i, EC 1.14.13.-
   3 H(+) + NADP(+) + divinyl protochlorophyllide a <=> NADPH + 131-oxo-magnesium-protoporphyrin IX 13-monomethyl ester  (intracellular)

425. MNXR37827_i, EC 1.14.13.-
   3 H(+) + NADP(+) + 131-oxo-magnesium-protoporphyrin IX 13-monomethyl ester <=> NADPH + 131-hydroxy-magnesium-protoporphyrin IX 13-monomethyl ester  (intracellular)

426. MNXR52397_i, EC 1.14.13.-
   H2O + NADPH + magnesium-protoporphyrin IX 13-monomethyl ester <=> 3 H(+) + NADP(+) + 131-hydroxy-magnesium-protoporphyrin IX 13-monomethyl ester  (intracellular)

427. MNXR21510_i, EC 1.1.1.100
   H(+) + a 3-oxo-pimelyl-[acp] methyl ester + NADPH <=> a 3R-hydroxypimelyl-[acp] methyl ester + NADP(+)  (intracellular)
   Genes: MetaCyc_GBXV_2559_MONOMER or MetaCyc_GBXV_2693_MONOMER

428. MNXR21511_i, EC 4.2.1.59
   a 3R-hydroxypimelyl-[acp] methyl ester <=> an enoylpimelyl-[acp] methyl ester + H2O  (intracellular)

429. MNXR19616_i, EC 1.1.1.100
   H(+) + NADPH + a 3-oxoacyl-[acp] <=> NADP(+) + a (3R)-3-hydroxyacyl-[acyl-carrier protein]  (intracellular)
   Genes: MetaCyc_GBXV_2559_MONOMER or MetaCyc_GBXV_2693_MONOMER

430. MNXR19611_i, EC 4.2.1.59
   H2O + a trans-2-enoyl-[acyl-carrier protein] <=> a (3R)-3-hydroxyacyl-[acyl-carrier protein]  (intracellular)
   Genes: MetaCyc_GBXV_1316_MONOMER

431. MNXR64024_i, EC 1.1.1.100
   H(+) + a cis,cis-delta5,23-3-oxo-C42:2-[acp] + NADPH <=> a cis,cis-delta5,23-3-hydroxyC42:2-[acp] + NADP(+)  (intracellular)
   Genes: MetaCyc_GBXV_2559_MONOMER or MetaCyc_GBXV_2693_MONOMER

432. MNXR64017_i, EC 1.1.1.100
   H(+) + a cis,cis-delta15,33-3-oxo-C52:2-[acp] + NADPH <=> a cis,cis-delta15,33-3-hydroxy C52:2-[acp] + NADP(+)  (intracellular)
   Genes: MetaCyc_GBXV_2559_MONOMER or MetaCyc_GBXV_2693_MONOMER

433. MNXR23932_i, EC 1.1.1.100
   H(+) + a 3-oxo-stearoyl-[acp] + NADPH <=> a (R)-3-hydroxystearoyl-[acp] + NADP(+)  (intracellular)

434. MNXR23933_i, EC 4.2.1.59
   a trans-octadec-2-enoyl-[acp] + H2O <=> a (R)-3-hydroxystearoyl-[acp]  (intracellular)

435. MNXR62624_i, EC 1.1.1.36
   H(+) + β-ketovaleryl-CoA + NADPH <=> (R)-3-hydroxyvaleryl-CoA + NADP(+)  (intracellular)
   Genes: MetaCyc_GBXV_1580_MONOMER or MetaCyc_GBXV_1762_MONOMER

436. MNXR64056_i, EC 1.1.1.100
   H(+) + a cis,cis-delta7,25-3-oxo-C44:2-[acp] + NADPH <=> a cis,cis-delta7,25-3-hydroxyC44:2-[acp] + NADP(+)  (intracellular)
   Genes: MetaCyc_GBXV_2559_MONOMER or MetaCyc_GBXV_2693_MONOMER

437. MNXR62742_i, EC 1.1.1.100
   H(+) + NADPH + a 3-oxo-docosapentaenoyl [acp] <=> NADP(+) + 3R-hydroxy-docosapentaenoyl [acp]  (intracellular)

438. MNXR62894_i, EC 1.1.1.36
   H(+) + 3-oxo-fatty acyl-CoA(4-) + NADPH <=> NADP(+) + a (3R)-3-hydroxyacyl-CoA  (intracellular)
   Genes: MetaCyc_GBXV_1580_MONOMER or MetaCyc_GBXV_1762_MONOMER

439. MNXR22956_i, EC 4.2.1.17
   a cis-2-enoyl-CoA + H2O <=> a (3R)-3-hydroxyacyl-CoA  (intracellular)
   Genes: MetaCyc_GBXV_3869_MONOMER or MetaCyc_GBXV_4804_MONOMER or MetaCyc_GBXV_4907_MONOMER or MetaCyc_GBXV_4941_MONOMER or MetaCyc_GBXV_5198_MONOMER or MetaCyc_GBXV_5486_MONOMER or MetaCyc_GBXV_5558_MONOMER or MetaCyc_GBXV_5652_MONOMER or MetaCyc_GBXV_5653_MONOMER or MetaCyc_GBXV_5990_MONOMER or MetaCyc_GBXV_6144_MONOMER or MetaCyc_GBXV_226_MONOMER or MetaCyc_GBXV_393_MONOMER or MetaCyc_GBXV_510_MONOMER or MetaCyc_GBXV_599_MONOMER or MetaCyc_GBXV_661_MONOMER or MetaCyc_GBXV_697_MONOMER or MetaCyc_GBXV_1352_MONOMER or MetaCyc_GBXV_1482_MONOMER or MetaCyc_GBXV_2325_MONOMER or MetaCyc_GBXV_2330_MONOMER or MetaCyc_GBXV_2632_MONOMER or MetaCyc_GBXV_3129_MONOMER or MetaCyc_GBXV_4798_MONOMER

440. MNXR22911_i, EC 4.2.1.119
   H2O + a trans-2-enoyl-CoA <=> a (3R)-3-hydroxyacyl-CoA  (intracellular)
   Genes: MetaCyc_GBXV_3869_MONOMER or MetaCyc_GBXV_4804_MONOMER or MetaCyc_GBXV_4907_MONOMER or MetaCyc_GBXV_4941_MONOMER or MetaCyc_GBXV_5198_MONOMER or MetaCyc_GBXV_5486_MONOMER or MetaCyc_GBXV_5558_MONOMER or MetaCyc_GBXV_5652_MONOMER or MetaCyc_GBXV_5653_MONOMER or MetaCyc_GBXV_5990_MONOMER or MetaCyc_GBXV_6144_MONOMER or MetaCyc_GBXV_226_MONOMER or MetaCyc_GBXV_393_MONOMER or MetaCyc_GBXV_510_MONOMER or MetaCyc_GBXV_599_MONOMER or MetaCyc_GBXV_661_MONOMER or MetaCyc_GBXV_697_MONOMER or MetaCyc_GBXV_1352_MONOMER or MetaCyc_GBXV_1482_MONOMER or MetaCyc_GBXV_2325_MONOMER or MetaCyc_GBXV_2330_MONOMER or MetaCyc_GBXV_2632_MONOMER or MetaCyc_GBXV_3129_MONOMER

441. MNXR22677_i
   H(+) + N-acetyl-L-2-aminoadipate 6-phosphate + NADPH <=> N-acetyl-L-2-aminoadipate semialdehyde + NADP(+) + phosphate  (intracellular)
   Genes: MetaCyc_GBXV_3343_MONOMER

442. MNXR20969_i, EC 1.1.1.100
   H(+) + a 3-oxo-cis-Δ9-hexadecenoyl-[acp] + NADPH <=> a 3R-hydroxy cis Δ9-hexadecenoyl-[acp] + NADP(+)  (intracellular)

443. MNXR20970_i, EC 4.2.1.59
   a 3R-hydroxy cis Δ9-hexadecenoyl-[acp] <=> a trans-Δ3-cis-Δ9-hexadecenoyl-[acp] + H2O  (intracellular)

444. MNXR20971_i, EC 1.3.1.10
   H(+) + a trans-Δ3-cis-Δ9-hexadecenoyl-[acp] + NADPH <=> NADP(+) + a palmitoleoyl-[acp]  (intracellular)

445. MNXR37888_i, EC 3.1.2.14
   H2O + a palmitoleoyl-[acp] <=> H(+) + holo-[acyl-carrier protein] + palmitoleate  (intracellular)

446. MNXR36837_i, EC 2.3.1.41
   CO(2) + a 3-oxoacyl-[acp] + holo-[acyl-carrier protein] <=> a 2,3,4-saturated fatty acyl-[acp] + a malonyl-[acp]  (intracellular)
   Genes: MetaCyc_GBXV_2561_MONOMER

447. MNXR20330_i, EC 1.3.1.9
   H(+) + NADH(2-) + a trans-2-enoyl-[acyl-carrier protein] <=> a 2,3,4-saturated fatty acyl-[acp] + NAD(+)  (intracellular)

448. MNXR20331_i, EC 1.3.1.10
   H(+) + a trans-2-enoyl-[acyl-carrier protein] + NADPH <=> NADP(+) + a 2,3,4-saturated fatty acyl-[acp]  (intracellular)

449. MNXR23864_i, EC 1.1.1.100
   H(+) + NADPH + a 3-oxo-hexanoyl-[acp] <=> an (R)-3-hydroxyhexanoyl-[acp] + NADP(+)  (intracellular)

450. MNXR23865_i, EC 4.2.1.59
   H2O + a trans hex-2-enoyl-[acp] <=> an (R)-3-hydroxyhexanoyl-[acp]  (intracellular)

451. MNXR64086_i, EC 1.1.1.100
   H(+) + a cis-delta17-3-oxo-C36:1-[acp] + NADPH <=> a cis-delta17-3-hydroxyC36:1-[acp] + NADP(+)  (intracellular)

452. MNXR63284_i, EC 1.1.1.36
   H(+) + NADPH + acetoacetyl-CoA <=> (R)-3-hydroxybutanoyl-CoA(4-) + NADP(+)  (intracellular)

453. MNXR62733_i, EC 1.1.1.100
   H(+) + NADPH + 3-oxo-eicosatrienoyl-CoA <=> NADP(+) + 3-hydroxy-eicosatrienoyl-CoA  (intracellular)
   Genes: MetaCyc_GBXV_2559_MONOMER or MetaCyc_GBXV_2693_MONOMER

454. MNXR23861_i, EC 1.1.1.100
   H(+) + NADPH + an acetoacetyl-[acp] <=> NADP(+) + a (R)-3-hydroxybutanoyl-[acp]  (intracellular)
   Genes: MetaCyc_GBXV_2559_MONOMER or MetaCyc_GBXV_2693_MONOMER

455. MNXR20006_i, EC 4.2.1.59
   H2O + a crotonyl-[acp] <=> a (R)-3-hydroxybutanoyl-[acp]  (intracellular)

456. MNXR62131_i, EC 2.3.1.184
   H(+) + 5'-S-methyl-5'-thioadenosine + HAI-1 + holo-[acyl-carrier protein] <=> S-adenosyl-L-methionine + a (R)-3-hydroxybutanoyl-[acp]  (intracellular)

457. RXN-13826
   precorrin-7: C44H52N4O14 + S-adenosyl-L-methionine <=> precorrin-8X(7-) + S-adenosyl-L-homocysteine + 2 H(+)  (intracellular)
   Genes: MetaCyc_GBXV_3807_MONOMER

458. RXN-13824
   precorrin-6B + S-adenosyl-L-methionine <=> precorrin-7: C44H52N4O14 + S-adenosyl-L-homocysteine + CO(2) + 3 H(+)  (intracellular)
   Genes: MetaCyc_GBXV_3807_MONOMER

459. MNXR19339_i, EC 2.1.1.100
   S-adenosyl-L-homocysteine + a protein c-terminal s-farnesyl-l-cysteine methyl ester <=> S-adenosyl-L-methionine + a protein c-terminal S-farnesyl-L-cysteine  (intracellular)
   Genes: MetaCyc_GBXV_4998_MONOMER or MetaCyc_GBXV_5742_MONOMER or MetaCyc_GBXV_3505_MONOMER

460. MNXR62447_i, EC 3.4.24.84
   a peptide + a protein c-terminal S-farnesyl-L-cysteine <=> a protein S-farnesyl-L-cysteine  (intracellular)
   Genes: MetaCyc_GBXV_2610_MONOMER

461. S-Adenosyl-L-methionine:unsaturated-phospholipid methyltransferase (cyclizing) (MNXR19362_i), EC 2.1.1.79
   H(+) + S-adenosyl-L-homocysteine + a phospholipid cyclopropane fatty acid <=> a phospholipid olefinic fatty acid + S-adenosyl-L-methionine  (intracellular)
   Genes: MetaCyc_GBXV_2858_MONOMER or MetaCyc_GBXV_5263_MONOMER

462. MNXR19361_i, EC 2.1.1.77
   H(+) + S-adenosyl-L-homocysteine + a protein L-β-isoaspartate α-methyl ester <=> S-adenosyl-L-methionine + a [protein]-L-β-isoaspartate  (intracellular)
   Genes: MetaCyc_GBXV_832_MONOMER or MetaCyc_GBXV_1570_MONOMER or MetaCyc_GBXV_5224_MONOMER

463. MNXR9219_i, EC 2.1.1.196
   2 H(+) + S-adenosyl-L-methionine + cobalt-precorrin-7 <=> CO(2) + S-adenosyl-L-homocysteine + cobalt-precorrin-8x  (intracellular)

464. MNXR37818_i
   cobalt-precorrin-8x <=> cobyrinate  (intracellular)
   Genes: MetaCyc_GBXV_3809_MONOMER

465. MNXR63614_i, EC 6.3.5.11
   2 H2O + 2 ATP + 2 L-glutamine zwitterion + cobyrinate <=> 3 H(+) + 2 ADP + 2 L-glutamate + 2 phosphate + cob(II)yrinic acid a,c diamide(4-)  (intracellular)
   Genes: MetaCyc_GBXV_4841_MONOMER or MetaCyc_GBXV_875_MONOMER or MetaCyc_GBXV_3526_MONOMER

466. MNXR62101_i, EC 1.16.8.1
   3 H(+) + flavin mononucleotide + 2 cob(I)yrinate a,c-diamide <=> FMNH2 + 2 cob(II)yrinic acid a,c diamide(4-)  (intracellular)
   Genes: MetaCyc_GBXV_5918_MONOMER

467. MNXR55404_i, EC 1.14.14.5
   H(+) + H2O + glycolaldehyde + flavin mononucleotide + HSO(3)(-) <=> 2-hydroxyethane-1-sulfonate + FMNH2 + dioxygen  (intracellular)
   Genes: MetaCyc_GBXV_1484_MONOMER or MetaCyc_GBXV_2196_MONOMER or MetaCyc_GBXV_6069_MONOMER

468. MNXR55407_i, EC 1.14.14.5
   H(+) + butanal + H2O + flavin mononucleotide + HSO(3)(-) <=> FMNH2 + dioxygen + butane-1-sulfonate  (intracellular)
   Genes: MetaCyc_GBXV_1484_MONOMER or MetaCyc_GBXV_2196_MONOMER

469. MNXR61914_i, EC 1.9.3.1
   2 H2O + 4 ferricytochrome c <=> 4 a reduced c-type cytochrome + dioxygen  (intracellular)
   Genes: MetaCyc_GBXV_4103_MONOMER or MetaCyc_GBXV_4104_MONOMER or MetaCyc_GBXV_4105_MONOMER or MetaCyc_GBXV_5215_MONOMER or MetaCyc_GBXV_5216_MONOMER or MetaCyc_GBXV_281_MONOMER or MetaCyc_GBXV_282_MONOMER or MetaCyc_GBXV_286_MONOMER or MetaCyc_GBXV_346_MONOMER or MetaCyc_GBXV_347_MONOMER

470. MNXR61920_i, EC 1.1.2.4
   2 H(+) + 2 a reduced c-type cytochrome + pyruvate <=> 2 ferricytochrome c + (R)-lactate  (intracellular)
   Genes: MetaCyc_GBXV_4535_MONOMER or MetaCyc_GBXV_4765_MONOMER

471. MNXR61471_i, EC 1.7.2.2
   7 H(+) + nitrite + 6 a reduced c-type cytochrome <=> NH4(+) + 2 H2O + 6 ferricytochrome c  (intracellular)

472. MNXR61976_i, EC 1.7.2.-
   H2O + 2 ferricytochrome c + hydroxylamine <=> 5 H(+) + nitrite + 2 a reduced c-type cytochrome  (intracellular)

473. MNXR63084_i
   a reduced c-type cytochrome + an oxidized cytochrome c554 <=> a reduced cytochrome c554 + ferricytochrome c  (intracellular)

474. MNXR19333_i, EC 1.13.12.16
   nitroethane + dioxygen <=> nitrite + acetaldehyde + MNXM9214_i  (intracellular)
   Genes: MetaCyc_GBXV_149_MONOMER or MetaCyc_GBXV_185_MONOMER or MetaCyc_GBXV_1933_MONOMER

475. pyruvate carboxy-lyase (acetaldehyde-forming) (MNXR4550_i), EC 4.1.1.1, 4.1.1.7, 4.1.1.72, 4.1.1.74, 4.1.1.82
   H(+) + pyruvate <=> CO(2) + acetaldehyde  (intracellular)
   Genes: MetaCyc_GBXV_4155_MONOMER or MetaCyc_GBXV_4766_MONOMER or MetaCyc_GBXV_1877_MONOMER

476. MNXR63794_i, EC 2.3.1.41
   H(+) + an octanoyl-[acp] + malonyl-CoA <=> CoA + CO(2) + a 3-oxo-decanoyl-[acp]  (intracellular)
   Genes: MetaCyc_GBXV_4803_MONOMER or MetaCyc_GBXV_2557_MONOMER or MetaCyc_GBXV_2691_MONOMER or MetaCyc_GBXV_2692_MONOMER or MetaCyc_GBXV_2695_MONOMER

477. MNXR37882_i, EC 2.3.1.41
   CO(2) + a 3-oxo-decanoyl-[acp] + holo-[acyl-carrier protein] <=> an octanoyl-[acp] + a malonyl-[acp]  (intracellular)

478. MNXR62130_i, EC 2.3.1.184
   H(+) + 5'-S-methyl-5'-thioadenosine + VAI-2 + holo-[acyl-carrier protein] <=> S-adenosyl-L-methionine + an octanoyl-[acp]  (intracellular)

479. MNXR17541_i, EC 2.1.1.-
   H(+) + S-adenosyl-L-homocysteine + cobalt-precorrin-7 <=> S-adenosyl-L-methionine + cobalt-precorrin-6B  (intracellular)

480. MNXR1262_i
   H(+) + cobalt-precorrin-6A + NADPH <=> cobalt-precorrin-6B + NADP(+)  (intracellular)

481. MNXR62989_i, EC 1.1.1.100
   H(+) + NADPH + 3-oxo-docosapentaenoyl-CoA <=> NADP(+) + 3-hydroxy-docosapentaenoyl-CoA  (intracellular)
   Genes: MetaCyc_GBXV_2559_MONOMER or MetaCyc_GBXV_2693_MONOMER

482. protein-dithiol:NADP+ oxidoreductase (MNXR7442_i), EC 1.8.1.8
   H(+) + [protein]-disulfide + NADPH <=> [protein]-dithiol + NADP(+)  (intracellular)
   Genes: MetaCyc_GBXV_3271_MONOMER

483. RXN-14040
   2 reduced ferredoxin + NADP(+) + H(+) <=> 2 oxidized ferredoxin + NADPH  (intracellular)
   Genes: MetaCyc_GBXV_140_MONOMER

484. 3-(indol-3-yl)pyruvate:ferredoxin oxidoreductase (decarboxylating,CoA-indole-acetylating) (MNXR8401_i), EC 1.2.7.8
   CO(2) + reduced ferredoxin + indol-3-ylacetyl-CoA(4-) <=> CoA + oxidized ferredoxin + 3-(indol-3-yl)pyruvate  (intracellular)
   Genes: MetaCyc_GBXV_3338_MONOMER

485. L-glutamate:ferredoxin oxidoreductase (deaminating) (MNXR61343_i), EC 1.4.7.1
   3 H(+) + NH4(+) + 2 reduced ferredoxin + 2-oxoglutarate <=> 2 oxidized ferredoxin + H2O + L-glutamate  (intracellular)
   Genes: MetaCyc_GBXV_415_MONOMER or MetaCyc_GBXV_3249_MONOMER

486. Ferredoxin:NADP+ oxidoreductase (MNXR2293_i), EC 1.18.1.2
   H(+) + 2 reduced ferredoxin + NADP(+) <=> 2 oxidized ferredoxin + NADPH  (intracellular)

487. MNXR20356_i, EC 1.18.1.2
   H(+) + an oxidized flavodoxin + NADPH <=> a reduced flavodoxin + NADP(+)  (intracellular)
   Genes: MetaCyc_GBXV_140_MONOMER

488. MNXR24363_i
   H2O + dCTP(3-) + an oxidized flavodoxin <=> a reduced flavodoxin + CTP(3-)  (intracellular)

489. MNXR24364_i
   H2O + an oxidized flavodoxin + dUTP(3-) <=> UTP (3-) + a reduced flavodoxin  (intracellular)

490. MNXR24365_i
   H2O + dATP + an oxidized flavodoxin <=> ATP + a reduced flavodoxin  (intracellular)

491. MNXR24366_i
   H2O + dGTP(3-) + an oxidized flavodoxin <=> a reduced flavodoxin + GTP  (intracellular)

492. RXN-13837
   7-oxoheptanoyl-[acyl-carrier-protein]: + an oxidized flavodoxin + H2O <=> a pimelyl-[acp] + a reduced flavodoxin + H(+)  (intracellular)

493. MNXR37414_i, EC 2.3.1.47
   H(+) + a pimelyl-[acp] + L-alanine zwitterion <=> 8-amino-7-oxononanoic acid zwitterion + CO(2) + holo-[acyl-carrier protein]  (intracellular)
   Genes: MetaCyc_GBXV_199_MONOMER

494. MNXR64084_i, EC 2.3.1.41
   a cis-delta15-C34:1-[acp] + a malonyl-[acp] <=> a cis-delta17-3-oxo-C36:1-[acp] + CO(2) + holo-[acyl-carrier protein]  (intracellular)

495. MNXR64033_i, EC 2.3.1.41
   a cis-delta7-C26:1-[acp] + a malonyl-[acp] <=> a cis-delta9-3-oxo-C28:1-[acp] + CO(2) + holo-[acyl-carrier protein]  (intracellular)

496. MNXR37880_i, EC 2.3.1.41
   CO(2) + a 3-oxo-hexanoyl-[acp] + holo-[acyl-carrier protein] <=> a butyryl-[acp] + a malonyl-[acp]  (intracellular)

497. MNXR63792_i, EC 2.3.1.41
   H(+) + a butyryl-[acp] + malonyl-CoA <=> CoA + CO(2) + a 3-oxo-hexanoyl-[acp]  (intracellular)
   Genes: MetaCyc_GBXV_4803_MONOMER or MetaCyc_GBXV_2557_MONOMER or MetaCyc_GBXV_2691_MONOMER or MetaCyc_GBXV_2692_MONOMER or MetaCyc_GBXV_2695_MONOMER

498. MNXR62127_i, EC 2.3.1.184
   H(+) + 5'-S-methyl-5'-thioadenosine + N-(3-oxohexanoyl)homoserine lactone + holo-[acyl-carrier protein] <=> S-adenosyl-L-methionine + a 3-oxo-hexanoyl-[acp]  (intracellular)

499. MNXR37815_i, EC 2.1.1.151
   H(+) + S-adenosyl-L-homocysteine + cobalt-precorrin-3 <=> S-adenosyl-L-methionine + cobalt-precorrin-2  (intracellular)
   Genes: MetaCyc_GBXV_3810_MONOMER

500. MNXR63613_i, EC 4.99.1.3
   4 H(+) + cobalt-precorrin-2 <=> precorrin-2(7-) + Co(2+)  (intracellular)

501. MNXR57577_i, EC 4.1.99.17
   3 H(+) + 5'-deoxyadenosine + formate + L-methionine zwitterion + 4-amino-2-methyl-5-phosphonatomethylpyrimidine(2-) + carbon monoxide <=> S-adenosyl-L-methionine + 5-amino-1-(5-phosphonato-D-ribosyl)imidazol-3-ium  (intracellular)
   Genes: MetaCyc_GBXV_1098_MONOMER

502. MNXR24116_i
   H(+) + S-adenosyl-L-homocysteine + a [protein]-N5-methyl-L-glutamine <=> S-adenosyl-L-methionine + a [protein]-L-glutamine  (intracellular)
   Genes: MetaCyc_GBXV_3181_MONOMER

503. MNXR61902_i, EC 3.5.1.44
   H2O + a [protein]-L-glutamine <=> NH4(+) + peptidyl-glutamate  (intracellular)
   Genes: MetaCyc_GBXV_2142_MONOMER or MetaCyc_GBXV_3436_MONOMER

504. MNXR55115_i, EC 3.5.1.6
   H(+) + H(+) + 3-ureido-isobutyrate + H2O <=> CO(2) + NH4(+) + (R)-3-aminoisobutyric acid zwitterion  (intracellular)

505. MNXR63788_i, EC 2.3.1.41
   H(+) + a palmitoyl-[acp] + malonyl-CoA <=> a 3-oxo-stearoyl-[acp] + CoA + CO(2)  (intracellular)
   Genes: MetaCyc_GBXV_4803_MONOMER or MetaCyc_GBXV_2557_MONOMER or MetaCyc_GBXV_2691_MONOMER or MetaCyc_GBXV_2692_MONOMER or MetaCyc_GBXV_2695_MONOMER

506. RXN3O-1803
   a palmitoyl-[acp] + a malonyl-[acp] <=> a 3-oxo-stearoyl-[acp] + CO(2) + holo-[acyl-carrier protein]  (intracellular)

507. MNXR64018_i, EC 2.3.1.41
   a cis-delta19-C38:1-[acp] + a malonyl-[acp] <=> a cis-delta21-3-oxo-C40:1-[acp] + CO(2) + holo-[acyl-carrier protein]  (intracellular)

508. MNXR37883_i, EC 2.3.1.41
   CO(2) + a 3-oxo-dodecanoyl-[acp] + holo-[acyl-carrier protein] <=> a decanoyl-[acp] + a malonyl-[acp]  (intracellular)

509. MNXR63795_i, EC 2.3.1.41
   H(+) + a decanoyl-[acp] + malonyl-CoA <=> CoA + CO(2) + a 3-oxo-dodecanoyl-[acp]  (intracellular)
   Genes: MetaCyc_GBXV_4803_MONOMER or MetaCyc_GBXV_2557_MONOMER or MetaCyc_GBXV_2691_MONOMER or MetaCyc_GBXV_2692_MONOMER or MetaCyc_GBXV_2695_MONOMER

510. MNXR62128_i, EC 2.3.1.184
   H(+) + 5'-S-methyl-5'-thioadenosine + N-(3-oxododecanoyl)homoserine lactone + holo-[acyl-carrier protein] <=> S-adenosyl-L-methionine + a 3-oxo-dodecanoyl-[acp]  (intracellular)

511. MNXR62126_i, EC 2.3.1.184
   H(+) + 5'-S-methyl-5'-thioadenosine + AAI + holo-[acyl-carrier protein] <=> S-adenosyl-L-methionine + a 3-oxo-octanoyl-[acp]  (intracellular)
   Genes: MetaCyc_GBXV_5130_MONOMER

512. MNXR62129_i, EC 2.3.1.184
   H(+) + 5'-S-methyl-5'-thioadenosine + N-butyryl-L-homoserine lactone + holo-[acyl-carrier protein] <=> S-adenosyl-L-methionine + a butyryl-[acp]  (intracellular)
   Genes: MetaCyc_GBXV_5130_MONOMER

513. MNXR61507_i, EC 2.3.1.184
   H(+) + 5'-S-methyl-5'-thioadenosine + an acyl-homoserine lactone + holo-[acyl-carrier protein] <=> S-adenosyl-L-methionine + acyl-[acyl-carrier protein]  (intracellular)
   Genes: MetaCyc_GBXV_5130_MONOMER

514. acyl-ACP:sn-glycerol-3-phosphate 1-O-acyltransferase (MNXR61130_i), EC 2.3.1.15
   sn-glycerol 3-phosphate(2-) + acyl-[acyl-carrier protein] <=> 1-acyl-sn-glycerol 3-phosphate + holo-[acyl-carrier protein]  (intracellular)

515. acyl-ACP:1-acyl-sn-glycerol-3-phosphate 2-O-acyltransferase (MNXR61131_i), EC 2.3.1.51
   a 1,2-diacylglycerol-3-phosphate + holo-[acyl-carrier protein] <=> 1-acyl-sn-glycerol 3-phosphate + acyl-[acyl-carrier protein]  (intracellular)

516. RXN-13835
   acyl-[acyl-carrier protein] + a reduced flavodoxin + dioxygen <=> a 7-hydroxy-long-chain acyl-[acp]: + an oxidized flavodoxin + H2O  (intracellular)

517. RXN-13991
   a 7,8-dihydroxy-long-chain acyl-[acp]: + dioxygen + a reduced flavodoxin <=> 7-oxoheptanoyl-[acyl-carrier-protein]: + an n-alkanal + 2 H2O + an oxidized flavodoxin  (intracellular)

518. RXN-13834
   acyl-[acyl-carrier protein] + 2 a reduced flavodoxin + 3 dioxygen <=> a pimelyl-[acp] + an n-alkanal + 2 an oxidized flavodoxin + 3 H2O + H(+)  (intracellular)

519. RXN-13836
   a 7-hydroxy-long-chain acyl-[acp]: + a reduced flavodoxin + dioxygen <=> a 7,8-dihydroxy-long-chain acyl-[acp]: + an oxidized flavodoxin + H2O  (intracellular)

520. MNXR37884_i, EC 2.3.1.41
   CO(2) + a 3-oxo-myristoyl-[acp] + holo-[acyl-carrier protein] <=> a dodecanoyl-[acp] + a malonyl-[acp]  (intracellular)

521. MNXR24531_i, EC 2.3.1.41
   CoA + CO(2) + a 3-oxo-behenoyl-[acp] <=> icosanoyl-CoA(4-) + a malonyl-[acp]  (intracellular)
   Genes: MetaCyc_GBXV_4803_MONOMER or MetaCyc_GBXV_2557_MONOMER or MetaCyc_GBXV_2561_MONOMER or MetaCyc_GBXV_2691_MONOMER or MetaCyc_GBXV_2692_MONOMER or MetaCyc_GBXV_2695_MONOMER

522. MNXR62388_i, EC 2.3.1.180
   a 3-oxo-glutaryl-[acp] methyl ester + CoA + CO(2) <=> a malonyl-[acp] + malonyl-CoA methyl ester  (intracellular)

523. MNXR62017_i, EC 2.3.1.39
   H(+) + holo-[acyl-carrier protein] + malonyl-CoA <=> CoA + a malonyl-[acp]  (intracellular)
   Genes: MetaCyc_GBXV_2560_MONOMER

524. MNXR36778_i, EC 2.3.1.179
   a 3-oxo-cis-vaccenoyl-[acp] + CO(2) + holo-[acyl-carrier protein] <=> a palmitoleoyl-[acp] + a malonyl-[acp]  (intracellular)

525. MNXR37790_i
   a 3-oxo-petroslinoyl-[acp] + CO(2) + holo-[acyl-carrier protein] <=> a Δ4-hexadecenoyl-[acp] + a malonyl-[acp]  (intracellular)

526. MNXR37931_i
   a cis-Δ3-decenoyl-[acp] + a malonyl-[acp] <=> a 3-oxo-cis-Δ5-dodecenoyl-[acp] + CO(2) + holo-[acyl-carrier protein]  (intracellular)
   Genes: MetaCyc_GBXV_2557_MONOMER

527. MNXR37201_i, EC 2.3.1.-
   holo-[acyl-carrier protein] + Kdo2-lipid A(6-) <=> (KDO)2-(lauroyl)-lipid IVA + a myristoyl-[acp]  (intracellular)
   Genes: MetaCyc_GBXV_116_MONOMER

528. MNXR63775_i, EC 3.1.2.14
   H2O + a stearoyl-[acp] <=> H(+) + stearate + holo-[acyl-carrier protein]  (intracellular)

529. R03758 (MNXR731_i), EC 1.1.1.103
   2 H(+) + L-2-amino-3-oxobutanoate <=> ammonioacetone + CO(2)  (intracellular)

530. 2-oxo-acid carboxy-lyase (aldehyde-forming) (MNXR14641_i), EC 4.1.1.1
   H(+) + a 2-oxocarboxylate <=> CO(2) + aldehyde  (intracellular)
   Genes: MetaCyc_GBXV_4155_MONOMER or MetaCyc_GBXV_4766_MONOMER or MetaCyc_GBXV_1877_MONOMER

531. primary_alcohol:NADP+ oxidoreductase (MNXR14636_i), EC 1.1.1.2, 1.1.1.71
   H(+) + aldehyde + NADPH <=> NADP(+) + a primary alcohol  (intracellular)
   Genes: MetaCyc_GBXV_5442_MONOMER or MetaCyc_GBXV_643_MONOMER or MetaCyc_GBXV_1594_MONOMER

532. Glycerophosphodiester glycerophosphohydrolase (MNXR59196_i), EC 3.1.4.46
   H2O + glycerol 1-phosphodiester <=> H(+) + sn-glycerol 3-phosphate(2-) + a primary alcohol  (intracellular)
   Genes: MetaCyc_GBXV_250_MONOMER

533. MNXR55516_i, EC 1.1.5.3, 1.1.99.5
   Ubiquinone-8 + sn-glycerol 3-phosphate(2-) <=> ubiquinol-8 + glycerone phosphate  (intracellular)
   Genes: MetaCyc_GBXV_2954_MONOMER

534. MNXR49865_i, EC 1.1.5.3
   glycerone phosphate + an electron-transfer-related quinol <=> an electron-transfer-related quinone + sn-glycerol 3-phosphate(2-)  (intracellular)
   Genes: MetaCyc_GBXV_2954_MONOMER

535. MNXR49244_i, EC 1.1.5.-
   pyruvate + an electron-transfer-related quinol <=> an electron-transfer-related quinone + (R)-lactate  (intracellular)
   Genes: MetaCyc_GBXV_451_MONOMER

536. MNXR62325_i, EC 1.4.5.1
   H2O + an electron-transfer-related quinone + a D-amino acid <=> NH4(+) + a 2-oxocarboxylate + an electron-transfer-related quinol  (intracellular)
   Genes: MetaCyc_GBXV_1658_MONOMER or MetaCyc_GBXV_3247_MONOMER

537. MNXR49238_i, EC 1.4.5.-
   NH4(+) + pyruvate + an electron-transfer-related quinol <=> D-alanine zwitterion + H2O + an electron-transfer-related quinone  (intracellular)

538. UDP-N-acetylmuramoyl-L-alanyl-D-glutamyl-6-carboxy-L-lysyl-D-alanyl-D-alanine carboxypeptidase (MNXR60968_i), EC 3.4.17.8
   D-alanine zwitterion + UDP-N-acetylmuramoyl-L-alanyl-D-glutamyl-meso-2,6-diaminoheptanedioate-D-alanine(4-) <=> UDP-N-acetylmuramoyl-L-alanyl-D-glutamyl-6-carboxy-L-lysyl-D-alanyl-D-alanine + H2O  (intracellular)
   Genes: MetaCyc_GBXV_2904_MONOMER

539. MNXR62269_i, EC 2.7.8.-
   UDP-N-acetylmuramoyl-L-alanyl-D-glutamyl-6-carboxy-L-lysyl-D-alanyl-D-alanine + trans,octacis-decaprenyl phosphate <=> N-acetylmuramoyl-pentapeptide-diphospho-decaprenol + UMP(2-)  (intracellular)
   Genes: MetaCyc_GBXV_3112_MONOMER

540. MNXR62270_i, EC 2.4.1.227
   H(+) + N-acetylglucosamine--N-acetylmuramyl-(pentapeptide) pyrophosphoryl-decaprenol + UDP <=> N-acetylmuramoyl-pentapeptide-diphospho-decaprenol + UDP-N-acetyl-alpha-D-glucosamine(2-)  (intracellular)
   Genes: MetaCyc_GBXV_3109_MONOMER

541. MNXR61538_i, EC 2.4.1.150
   H(+) + UDP + N-acetyl-β-D-glucosaminyl-1,6-β-D-galactosyl-1,4-N-acetyl-D-glucosaminyl-[glycoprotein] <=> UDP-N-acetyl-alpha-D-glucosamine(2-) + β-D-galactosyl-1,4-N-acetyl-β-D-glucosaminyl-[glycoprotein]  (intracellular)
   Genes: MetaCyc_GBXV_793_MONOMER

542. MNXR37391_i, EC 2.7.8.13
   ditrans,octacis-undecaprenyl phosphate + UDP-N-acetylmuramoyl-L-alanyl-γ-D-glutamyl-L-lysyl-D-alanine <=> N-acetylmuramoyl-L-alanyl-γ-D-glutamyl-L-lysyl- D-alanyl-diphosphoundecaprenol + UMP(2-)  (intracellular)
   Genes: MetaCyc_GBXV_3112_MONOMER

543. MNXR36198_i, EC 2.7.8.13
   UDP-N-acetylmuramoyl-L-alanyl-gamma-D-glutamyl-L-lysyl-D-alanyl-D-alanine(3-) + ditrans,octacis-undecaprenyl phosphate <=> undecaprenyldiphosphonato-N-acetylmuramoyl-L-alanyl-D-gamma-glutamyl-L-lysyl-D-alanyl-D-alanine + UMP(2-)  (intracellular)
   Genes: MetaCyc_GBXV_3112_MONOMER

544. MNXR14429_i, EC 3.1.3.2, 3.6.1.29, 3.6.1.5
   H(+) + 2 H(+) + UMP(2-) + 2 phosphate <=> UTP (3-) + 2 H2O  (intracellular)

545. MNXR62348_i, EC 3.4.16.4
   a peptidoglycan dimer (meso-diaminopimelate containing) + 2 H2O <=> a peptidoglycan with D,D cross-links (meso-diaminopimelate containing) + 2 D-alanine zwitterion + Undecaprenyl diphosphate  (intracellular)
   Genes: MetaCyc_GBXV_240_MONOMER or MetaCyc_GBXV_2904_MONOMER

546. MNXR62358_i, EC 3.4.16.4
   H(+) + a peptidoglycan with D,D cross-link (E. faecium) + 4 D-alanine zwitterion + Undecaprenyl diphosphate <=> 2 a peptidoglycan dimer (E. faeciums) + 3 H2O  (intracellular)
   Genes: MetaCyc_GBXV_240_MONOMER or MetaCyc_GBXV_2904_MONOMER

547. MNXR62357_i, EC 2.4.1.129
   H(+) + a peptidoglycan dimer (E. faeciums) + Undecaprenyl diphosphate <=> 2 N-acetylmuramoyl-L-alanyl-D-isoglutaminyl-N-(β-D-asparaginyl)-L-lysyl-D-alanyl-D-alanine-diphosphoundecaprenyl-N-acetylglucosamine  (intracellular)
   Genes: MetaCyc_GBXV_1733_MONOMER or MetaCyc_GBXV_3115_MONOMER or MetaCyc_GBXV_4351_MONOMER

548. MNXR62278_i, EC 3.4.16.4
   H(+) + a peptidoglycan with D,D cross-link (S. aureus) + 4 D-alanine zwitterion + Undecaprenyl diphosphate <=> 2 a peptidoglycan dimer (S. aureus) + 3 H2O  (intracellular)
   Genes: MetaCyc_GBXV_240_MONOMER or MetaCyc_GBXV_2904_MONOMER

549. MNXR62347_i, EC 2.4.1.129
   H(+) + a peptidoglycan dimer (S. aureus) + Undecaprenyl diphosphate <=> 2 undecaprenyldiphospho-N-acetyl-(N-acetylglucosaminyl)muramoyl-L-alanyl-D-isoglutaminyl-(glycyl)5-L-lysyl-D-alanyl-D-alanine  (intracellular)
   Genes: MetaCyc_GBXV_1733_MONOMER or MetaCyc_GBXV_3115_MONOMER or MetaCyc_GBXV_4351_MONOMER

550. MNXR35070_i, EC 3.4.17.14
   D-alanine zwitterion + UDP-N-acetylmuramoyl-L-alanyl-γ-D-glutamyl-L-lysyl-D-alanine <=> UDP-N-acetylmuramoyl-L-alanyl-gamma-D-glutamyl-L-lysyl-D-alanyl-D-alanine(3-) + H2O  (intracellular)
   Genes: MetaCyc_GBXV_2904_MONOMER

551. MNXR19851_i, EC 3.4.16.4
   D-alanine zwitterion + a N-acetylglucosamine--N-acetylmuramyl-(tetrapeptide) pyrophosphoryl-undecaprenol <=> a lipid II + H2O  (intracellular)
   Genes: MetaCyc_GBXV_240_MONOMER or MetaCyc_GBXV_2904_MONOMER

552. MNXR21182_i
   4 H2O + 2 a peptidoglycan dimer (mycobacteria) <=> H(+) + a peptidoglycan with D,D cross-links (mycobacteria) + 4 D-alanine zwitterion + ω, mono-trans,octa-cis-decaprenyl diphosphate  (intracellular)
   Genes: MetaCyc_GBXV_1733_MONOMER

553. MNXR21181_i
   4 H2O + 2 a peptidoglycan dimer (mycobacteria) <=> H(+) + a peptidoglycan with L,D cross-links (mycobacteria) + 4 D-alanine zwitterion + ω, mono-trans,octa-cis-decaprenyl diphosphate  (intracellular)

554. MNXR21372_i, EC 2.4.1.-
   H(+) + ω, mono-trans,octa-cis-decaprenyl diphosphate + a peptidoglycan dimer (mycobacteria) <=> 2 N-acetylglucosamine--N-acetylmuramyl-(pentapeptide) pyrophosphoryl-decaprenol  (intracellular)
   Genes: MetaCyc_GBXV_1733_MONOMER or MetaCyc_GBXV_3115_MONOMER